Organism: Brachypodium distachyon
Source: MapMan bin assignment (PLAZA 5.0)

Genes assigned to this bin (2):
- LOC100834908 (probable histone chaperone ASF1A)
- LOC100843160 (histone chaperone ASF1B-like)

MapMan bin: Chromatin organisation > histone chaperone activities > histone chaperone (ASF1)
Identifier: 12.2.4
Parent bin: Chromatin organisation > histone chaperone activities
